Organism: Brachybacterium ginsengisoli. Proteins placed by automatic annotation (unreviewed entries).

Member: aconitate hydratase (EC 4.2.1.3). Genes: acnA (CFK41_09665, A0A291GXU5)
  citrate = D-threo-isocitrate [RHEA:10336]
Member: methylisocitrate lyase (EC 4.1.3.30). Genes: prpB (CFK41_10930, A0A291GYN4)
  (2S,3R)-3-hydroxybutane-1,2,3-tricarboxylate = pyruvate + succinate [RHEA:16809]
Member: 3-isopropylmalate dehydratase (EC 4.2.1.33). Genes: leuC (CFK41_07355, A0A291GWQ0)
  (2R,3S)-3-isopropylmalate = (2S)-2-isopropylmalate [RHEA:32287]

Pathway: propanoate degradation (organic acid metabolism) in Brachybacterium ginsengisoli.
